# Nicotinate and nicotinamide metabolism - Bacillus paralicheniformis
KEGG pathway blh00760
Organism: Bacillus paralicheniformis (Prokaryotes > Bacteria > Bacilli > Bacillus)
Genes are placed on KEGG's reference pathway by orthology. The organism may not use every step.
Class: Metabolism > Metabolism of cofactors and vitamins

NAD biosynthesis, aspartate => quinolinate => NAD (module M00115, complete in this genome):
1. L-Aspartate => Iminoaspartate. L-Aspartate + Oxygen <=> Iminoaspartate + Hydrogen peroxide (R00481, EC 1.4.3.16). Catalysed by L-aspartate oxidase: nadB (BaLi_c30110).
2. Iminoaspartate => Quinolinate. Quinolinate + 2 H2O + Orthophosphate <=> Iminoaspartate + Glycerone phosphate (R04292, EC 2.5.1.72). Catalysed by quinolinate synthase: nadA (BaLi_c30090).
3. Quinolinate => Nicotinate D-ribonucleotide. Nicotinate D-ribonucleotide + Diphosphate + CO2 <=> Quinolinate + 5-Phospho-alpha-D-ribose 1-diphosphate (R03348, EC 2.4.2.19). Catalysed by nicotinate-nucleotide pyrophosphorylase (carboxylating): nadC (BaLi_c30100).
4. Nicotinate D-ribonucleotide <=> Deamino-NAD+. ATP + Nicotinate D-ribonucleotide <=> Diphosphate + Deamino-NAD+ (R03005, EC 2.7.7.18). Catalysed by nicotinate-nucleotide adenylyltransferase: nadD (BaLi_c28420).
5. Deamino-NAD+ => NAD+. ATP + Deamino-NAD+ + Ammonia <=> AMP + Diphosphate + NAD+ (R00189, EC 6.3.1.5). Catalysed by NAD+ synthase: nadE (BaLi_c03860).

Further reactions:
- Succinate semialdehyde => Succinate. Succinate semialdehyde + NAD+ + H2O <=> Succinate + NADH + H+ (R00713, EC 1.2.1.16). Catalysed by succinate-semialdehyde dehydrogenase / glutarate-semialdehyde dehydrogenase: gabD (BaLi_c04970).
- Succinate semialdehyde => Succinate. Succinate semialdehyde + NADP+ + H2O <=> Succinate + NADPH + H+ (R00714, EC 1.2.1.16, 1.2.1.79). Catalysed by succinate-semialdehyde dehydrogenase / glutarate-semialdehyde dehydrogenase: gabD.
- Nicotinate D-ribonucleotide <=> Nicotinate. Nicotinate D-ribonucleotide + Diphosphate + ADP + Orthophosphate <=> Nicotinate + 5-Phospho-alpha-D-ribose 1-diphosphate + ATP + H2O + H+ (R01724, EC 6.3.4.21). Catalysed by nicotinate phosphoribosyltransferase: pncB (BaLi_c34320).
- Nicotinate D-ribonucleotide => Nicotinate D-ribonucleoside. Nicotinate D-ribonucleotide + H2O <=> Nicotinate D-ribonucleoside + Orthophosphate (R03346, EC 3.1.3.5). Catalysed by 2',3'-cyclic-nucleotide 2'-phosphodiesterase / 3'-nucleotidase / 5'-nucleotidase: yfkN (BaLi_c09180).
- Nicotinate D-ribonucleoside <=> Nicotinate. Nicotinate D-ribonucleoside + Orthophosphate <=> Nicotinate + alpha-D-Ribose 1-phosphate + H+ (R02295, EC 2.4.2.1). Catalysed by purine-nucleoside phosphorylase: pupG (BaLi_c25800); purine-nucleoside phosphorylase: deoD (BaLi_c23680).
- Nicotinamide D-ribonucleotide <=> NAD+. ATP + Nicotinamide D-ribonucleotide <=> Diphosphate + NAD+ (R00137, EC 2.7.7.18). Catalysed by nicotinate-nucleotide adenylyltransferase: nadD.
- NAD+ => NADP+. ATP + NAD+ <=> ADP + NADP+ (R00104, EC 2.7.1.23). Catalysed by NAD+ kinase: ppnK (BaLi_c13900), ppnKB (BaLi_c31740).
- NAD+ => Nicotinamide. NAD+ + Histone N6-acetyl-L-lysine + H2O <=> Nicotinamide + Histone-L-lysine + O-Acetyl-ADP-ribose + H+ (R10633, EC 2.3.1.286). Catalysed by NAD-dependent protein deacetylase/lipoamidase: yhdZ (BaLi_c11490).
- NAD+ => Nicotinamide. NAD+ + Protein N6-acetyl-L-lysine + H2O <=> Nicotinamide + Protein lysine + O-Acetyl-ADP-ribose + H+ (R10634, EC 2.3.1.286). Catalysed by NAD-dependent protein deacetylase/lipoamidase: yhdZ.
- Nicotinamide D-ribonucleotide => Nicotinamide-beta-riboside. Nicotinamide D-ribonucleotide + H2O <=> Nicotinamide-beta-riboside + Orthophosphate (R02323, EC 3.1.3.5). Catalysed by 2',3'-cyclic-nucleotide 2'-phosphodiesterase / 3'-nucleotidase / 5'-nucleotidase: yfkN.
- Nicotinamide-beta-riboside <=> Nicotinamide. Nicotinamide-beta-riboside + Orthophosphate <=> Nicotinamide + alpha-D-Ribose 1-phosphate (R02294, EC 2.4.2.1). Catalysed by purine-nucleoside phosphorylase: pupG; purine-nucleoside phosphorylase: deoD.

Modules complete in this genome:
- NAD biosynthesis, aspartate => quinolinate => NAD (M00115)
